Pathway: Selenocompound metabolism - Marinobacter adhaerens
KEGG pathway mad00450
Organism: Marinobacter adhaerens (Prokaryotes > Bacteria > other Gammaproteobacteria > Marinobacter)
Projected from a reference pathway through KEGG orthologs, so not all of it need apply to this organism.
Class: Metabolism > Metabolism of other amino acids

[Reactions]
- L-Selenocysteine => L-Alanine + Hydrogen selenide. L-Selenocysteine + Reduced acceptor <=> Hydrogen selenide + L-Alanine + Acceptor (R03599, EC 4.4.1.16). Catalysed by cysteine desulfurase / selenocysteine lyase: HP15_2987.
- Hydrogen selenide => Selenophosphoric acid. ATP + Hydrogen selenide + H2O <=> AMP + Selenophosphoric acid + Orthophosphate (R03595, EC 2.7.9.3). Catalysed by selenide, water dikinase: HP15_1726.
- Selenate => Adenylyl selenate. ATP + Selenate <=> Diphosphate + Adenylyl selenate (R04929, EC 2.7.7.4). Catalysed by sulfate adenylyltransferase subunit 1: HP15_2463; sulfate adenylyltransferase subunit 2: HP15_2462.
- L-Selenocystathionine => Selenohomocysteine. L-Selenocystathionine + H2O <=> Selenohomocysteine + Ammonia + Pyruvate (R04941, EC 4.4.1.13). Catalysed by cysteine-S-conjugate beta-lyase: HP15_3572.
- Selenohomocysteine => L-Selenomethionine. Selenohomocysteine + 5-Methyltetrahydropteroyltri-L-glutamate <=> L-Selenomethionine + Tetrahydropteroyltri-L-glutamate (R09365, EC 2.1.1.13, 2.1.1.14). Catalysed by 5-methyltetrahydrofolate--homocysteine methyltransferase: HP15_1792; 5-methyltetrahydropteroyltriglutamate--homocysteine methyltransferase: HP15_457.
- L-Selenomethionine => Selenomethionyl-tRNA(Met). ATP + L-Selenomethionine + tRNA(Met) <=> AMP + Diphosphate + Selenomethionyl-tRNA(Met) (R04773, EC 6.1.1.10). Catalysed by methionyl-tRNA synthetase: metG (HP15_1292).
- Selenite => Hydrogen selenide. Hydrogen selenide + 3 NADP+ + 3 H2O <=> Selenite + 3 NADPH + 5 H+ (R03596, EC 1.8.1.9). Catalysed by thioredoxin reductase (NADPH): HP15_2076.
- Methylselenic acid => Methaneselenol. 2 NADPH + 2 H+ + Methylselenic acid <=> 2 NADP+ + 2 H2O + Methaneselenol (R09372, EC 1.8.1.9). Catalysed by thioredoxin reductase (NADPH): HP15_2076.
